A KEGG organism pathway
Organism: Gloeothece verrucosa (Prokaryotes > Bacteria > Cyanobacteriota > Gloeothece)
The steps and any description are KEGG's general ones. This genome's genes are matched to them by orthology.

Reaction sequence 1:
(1) alpha-D-Galactose => alpha-D-Galactose 1-phosphate. ATP + alpha-D-Galactose <=> ADP + alpha-D-Galactose 1-phosphate (R01092, EC 2.7.1.6). Catalysed by galactokinase: Cyan7822_5878.
(2) alpha-D-Galactose 1-phosphate <=> UDP-alpha-D-galactose. UDP-glucose + alpha-D-Galactose 1-phosphate <=> D-Glucose 1-phosphate + UDP-alpha-D-galactose (R00955, EC 2.7.7.12). Catalysed by UDPglucose--hexose-1-phosphate uridylyltransferase: Cyan7822_5876, Cyan7822_2932.

Reaction sequence 2:
(1) UDP-glucose <=> UDP-alpha-D-galactose (R00291, EC 5.1.3.2). Catalysed by UDP-glucose 4-epimerase: Cyan7822_6763, Cyan7822_3981.
(2) UDP-alpha-D-galactose <=> UDP-alpha-D-galactofuranose (R00505, EC 5.4.99.9). Catalysed by UDP-galactopyranose mutase: Cyan7822_5882.

Further reactions:
  D-Tagatose 6-phosphate <=> D-Tagatose 1,6-bisphosphate. D-Tagatose 6-phosphate + ATP <=> D-Tagatose 1,6-bisphosphate + ADP (R03236, EC 2.7.1.11). Catalysed by ATP-dependent phosphofructokinase / diphosphate-dependent phosphofructokinase: Cyan7822_0159, Cyan7822_3033.
  alpha-D-Glucose <=> alpha-D-Glucose 6-phosphate. ATP + alpha-D-Glucose <=> ADP + alpha-D-Glucose 6-phosphate (R01786, EC 2.7.1.2). Catalysed by glucokinase: Cyan7822_1498; glucokinase: Cyan7822_5605.
  Sucrose => D-Glucose + D-Fructose. Sucrose + H2O <=> D-Fructose + D-Glucose (R00801, EC 3.2.1.20). Catalysed by alpha-glucosidase: Cyan7822_0581.
  D-Glucose 1-phosphate <=> UDP-glucose. UTP + D-Glucose 1-phosphate <=> Diphosphate + UDP-glucose (R00289, EC 2.7.7.9). Catalysed by UTP--glucose-1-phosphate uridylyltransferase: Cyan7822_1062.
  D-Glucose 1-phosphate <=> alpha-D-Glucose 6-phosphate (R00959, EC 5.4.2.2). Catalysed by phosphoglucomutase: Cyan7822_2491.

Name of this pathway: Galactose metabolism - Gloeothece verrucosa
KEGG pathway cyj00052
Class: Metabolism > Carbohydrate metabolism

Modules complete in this genome:
  UDP-Gal biosynthesis, Gal => UDP-Gal (M00554)
  UDP-Galf biosynthesis, UDP-Glc => UDP-Galf (M01004)
